MapMan bin: Cell cycle organisation > cell cycle control > cyclin-dependent regulation > cyclin activities > cyclin (CYCP)
Species: Lupinus albus
Database: MapMan bin assignment (PLAZA 5.0)
Identifier: 13.1.1.1.7
Parent bin: Cell cycle organisation > cell cycle control > cyclin-dependent regulation > cyclin activities

Genes assigned to this bin (7):
Lalb_Chr01g0020151, Lalb_Chr01g0021471, Lalb_Chr01g0021671, Lalb_Chr03g0040601, Lalb_Chr12g0207831, Lalb_Chr19g0127451, Lalb_Chr24g0393081
